Organism: Oryza brachyantha
Source: MapMan bin assignment (PLAZA 5.0)

Genes assigned to this bin (1):
- OB03G43020

MapMan bin: Photosynthesis > photophosphorylation > photosystem I > PS-I complex > component PsaF
Identifier: 1.1.4.2.6
Parent bin: Photosynthesis > photophosphorylation > photosystem I > PS-I complex
